One subsystem of AGORA2 Fusobacterium russii ATCC 25533, a genome-scale metabolic model of Fusobacterium russii ATCC 25533, version 2.01: 11 reactions and 9 genes.

1. acyl-carrier protein synthase, EC 2.7.8.7
   apoprotein + Coenzyme A -> acyl carrier protein + proton + adenosine 3,5-bismonophosphate(4-)  (cytosol)
   Genes: g.31680.CDS.374

2. pantothenate synthase, EC 6.3.2.1
   beta-alanine + ATP + (R)-Pantoate -> AMP + proton + (R)-Pantothenate + Diphosphate  (cytosol)
   Genes: 1278306.3.464.peg

3. Pantothenate Kinase, EC 2.7.1.33
   ATP + (R)-Pantothenate -> D-4-Phosphopantothenate + ADP + proton  (cytosol)
   Genes: 1278306.3.1717_9.peg

4. Phosphopantothenate-Cysteine Ligase, EC 6.3.2.-, 6.3.2.5
   D-4-Phosphopantothenate + ATP + L-cysteine -> N-((R)-4-Phosphopantothenoyl)-L-cysteine + AMP + proton + Diphosphate  (cytosol)
   Genes: 1278306.3.peg.1160

5. Phosphopantothenoylcysteine Decarboxylase, EC 4.1.1.36
   N-((R)-4-Phosphopantothenoyl)-L-cysteine + proton -> Carbon dioxide + Pantetheine 4-phosphate  (cytosol)
   Genes: 1278306.3.1160.peg

6. Phosphopantetheine Adenylyltransferase (Ec 2.7.7.3)
   ATP + proton + Pantetheine 4-phosphate -> Dephospho-CoA + Diphosphate  (cytosol)
   Genes: 1278306.3.223_15.peg

7. Dephospho Coenzyme A Kinase, EC 2.7.1.24
   ATP + Dephospho-CoA -> ADP + Coenzyme A + proton  (cytosol)
   Genes: 1278306.3.1222_12.peg

8. ATP:Pantothenate 4-Phosphotransferase, EC 2.7.1.33
   ATP + pantetheine <-> ADP + proton + Pantetheine 4-phosphate  (cytosol)
   Genes: 1278306.3.1717_9.peg

9. (R)-4-Phosphopantothenate:L-Cysteine Ligase Ec:6.3.2.5
   D-4-Phosphopantothenate + CTP + L-cysteine -> N-((R)-4-Phosphopantothenoyl)-L-cysteine + CMP + proton + Diphosphate  (cytosol)
   Genes: 1278306.3.1160.peg

10. 2 dehydropantoate formaldehyde lyase 3 methyl 2 oxobutanoate forming
   2-Dehydropantoate <-> 3-methyl-2-oxobutanoate + formaldehyde  (cytosol)
   Genes: g.31680.CDS.828

11. 3-methyl-2-oxobutanoate hydroxymethyltransferase, EC 2.1.2.11
   3-methyl-2-oxobutanoate + Water + 5,10-Methylenetetrahydrofolate -> 2-Dehydropantoate + 5,6,7,8-Tetrahydrofolate  (cytosol)
   Genes: 1278306.3.463.peg

Genes: g.31680.CDS.828, g.31680.CDS.374, 1278306.3.1222_12.peg, 1278306.3.463.peg, 1278306.3.464.peg, 1278306.3.1717_9.peg, 1278306.3.1160.peg, 1278306.3.peg.1160, 1278306.3.223_15.peg

Subsystem: CoA synthesis